Organism: Hortaea werneckii EXF-2000. Proteins placed by automatic annotation (unreviewed entries).

Member: purine-nucleoside phosphorylase (EC 2.4.2.1). Genes: BTJ68_02785 (A0A1Z5TN73)
  a purine D-ribonucleoside + phosphate = a purine nucleobase + alpha-D-ribose 1-phosphate [RHEA:19805]

Pathway: purine nucleoside salvage (purine metabolism) in Hortaea werneckii EXF-2000.
